A KEGG organism pathway
Organism: Thiospirochaeta perfilievii (Prokaryotes > Bacteria > Spirochaetota > Thiospirochaeta)
Derived from the reference map by orthology, which does not show that the pathway is active here.

## Reactions
* L-Tyrosine => L-Tyrosyl-tRNA(Tyr). ATP + L-Tyrosine + tRNA(Tyr) <=> AMP + Diphosphate + L-Tyrosyl-tRNA(Tyr) (R02918, EC 6.1.1.1). Catalysed by tyrosyl-tRNA synthetase: EW093_15010.
* L-Alanine => L-Alanyl-tRNA. ATP + L-Alanine + tRNA(Ala) <=> AMP + Diphosphate + L-Alanyl-tRNA (R03038, EC 6.1.1.7). Catalysed by alanyl-tRNA synthetase: EW093_00060, EW093_02615.
* L-Arginine => L-Arginyl-tRNA(Arg). ATP + L-Arginine + tRNA(Arg) <=> AMP + Diphosphate + L-Arginyl-tRNA(Arg) (R03646, EC 6.1.1.19). Catalysed by arginyl-tRNA synthetase: EW093_09100.
* L-Asparagine => L-Asparaginyl-tRNA(Asn). ATP + L-Asparagine + tRNA(Asn) <=> AMP + Diphosphate + L-Asparaginyl-tRNA(Asn) (R03648, EC 6.1.1.22). Catalysed by asparaginyl-tRNA synthetase: EW093_03405.
* L-Cysteine => L-Cysteinyl-tRNA(Cys). ATP + L-Cysteine + tRNA(Cys) <=> AMP + Diphosphate + L-Cysteinyl-tRNA(Cys) (R03650, EC 6.1.1.16). Catalysed by cysteinyl-tRNA synthetase: cysS (EW093_02335).
* L-Glutamine => Glutaminyl-tRNA. ATP + L-Glutamine + tRNA(Gln) <=> AMP + Diphosphate + Glutaminyl-tRNA (R03652, EC 6.1.1.18). Catalysed by glutaminyl-tRNA synthetase: EW093_11090.
* Glycine => Glycyl-tRNA(Gly). ATP + Glycine + tRNA(Gly) <=> AMP + Diphosphate + Glycyl-tRNA(Gly) (R03654, EC 6.1.1.14). Catalysed by glycyl-tRNA synthetase: EW093_15005.
* L-Histidine => L-Histidyl-tRNA(His). ATP + L-Histidine + tRNA(His) <=> AMP + Diphosphate + L-Histidyl-tRNA(His) (R03655, EC 6.1.1.21). Catalysed by histidyl-tRNA synthetase: EW093_15775.
* L-Isoleucine => L-Isoleucyl-tRNA(Ile). ATP + L-Isoleucine + tRNA(Ile) <=> AMP + Diphosphate + L-Isoleucyl-tRNA(Ile) (R03656, EC 6.1.1.5). Catalysed by isoleucyl-tRNA synthetase: EW093_04605.
* L-Leucine => L-Leucyl-tRNA. ATP + L-Leucine + tRNA(Leu) <=> AMP + Diphosphate + L-Leucyl-tRNA (R03657, EC 6.1.1.4). Catalysed by leucyl-tRNA synthetase: EW093_07235.
* L-Lysine => L-Lysyl-tRNA. ATP + L-Lysine + tRNA(Lys) <=> AMP + Diphosphate + L-Lysyl-tRNA (R03658, EC 6.1.1.6). Catalysed by lysyl-tRNA synthetase, class I: EW093_09845.
* L-Methionine => L-Methionyl-tRNA. ATP + L-Methionine + tRNA(Met) <=> AMP + Diphosphate + L-Methionyl-tRNA (R03659, EC 6.1.1.10). Catalysed by methionyl-tRNA synthetase: EW093_11945.
* L-Methionyl-tRNA + 10-Formyltetrahydrofolate <=> Tetrahydrofolate + N-Formylmethionyl-tRNA (R03940, EC 2.1.2.9). Catalysed by methionyl-tRNA formyltransferase: EW093_04580.
* L-Phenylalanine => L-Phenylalanyl-tRNA(Phe). ATP + L-Phenylalanine + tRNA(Phe) <=> AMP + Diphosphate + L-Phenylalanyl-tRNA(Phe) (R03660, EC 6.1.1.20). Catalysed by phenylalanyl-tRNA synthetase alpha chain: EW093_09220; phenylalanyl-tRNA synthetase beta chain: EW093_09215.
* L-Proline => L-Prolyl-tRNA(Pro). ATP + L-Proline + tRNA(Pro) <=> AMP + Diphosphate + L-Prolyl-tRNA(Pro) (R03661, EC 6.1.1.15). Catalysed by prolyl-tRNA synthetase: EW093_07435, EW093_12130.
* L-Serine => L-Seryl-tRNA(Ser). ATP + L-Serine + tRNA(Ser) <=> AMP + Diphosphate + L-Seryl-tRNA(Ser) (R03662, EC 6.1.1.11). Catalysed by seryl-tRNA synthetase: EW093_12420.
* L-Threonine => L-Threonyl-tRNA(Thr). ATP + L-Threonine + tRNA(Thr) <=> AMP + Diphosphate + L-Threonyl-tRNA(Thr) (R03663, EC 6.1.1.3). Catalysed by threonyl-tRNA synthetase: thrS (EW093_10870).
* L-Tryptophan => L-Tryptophanyl-tRNA(Trp). ATP + L-Tryptophan + tRNA(Trp) <=> AMP + Diphosphate + L-Tryptophanyl-tRNA(Trp) (R03664, EC 6.1.1.2). Catalysed by tryptophanyl-tRNA synthetase: trpS (EW093_05735).
* L-Valine => L-Valyl-tRNA(Val). ATP + L-Valine + tRNA(Val) <=> AMP + Diphosphate + L-Valyl-tRNA(Val) (R03665, EC 6.1.1.9). Catalysed by valyl-tRNA synthetase: EW093_02300.
* L-Aspartate => L-Aspartyl-tRNA(Asp). tRNA(Asp) + L-Aspartate + ATP <=> L-Aspartyl-tRNA(Asp) + Diphosphate + AMP (R05577, EC 6.1.1.12). Catalysed by aspartyl-tRNA synthetase: aspS (EW093_07450).
* L-Glutamate => L-Glutamyl-tRNA(Glu). tRNA(Glu) + L-Glutamate + ATP <=> L-Glutamyl-tRNA(Glu) + Diphosphate + AMP (R05578, EC 6.1.1.17). Catalysed by glutamyl-tRNA synthetase: EW093_15000.
* L-Serine => L-Seryl-tRNA(Sec). ATP + L-Serine + tRNA(Sec) <=> AMP + Diphosphate + L-Seryl-tRNA(Sec) (R08218, EC 6.1.1.11). Catalysed by seryl-tRNA synthetase: EW093_12420.

## Other genes on the map
* EW093_04855: tRNA-Ala [K14218]
* EW093_05835: tRNA-Ala [K14218]
* EW093_13810: tRNA-Ala [K14218]
* EW093_04905: tRNA-Arg [K14219]
* EW093_10030: tRNA-Arg [K14219]
* EW093_15700: tRNA-Arg [K14219]
* EW093_15710: tRNA-Arg [K14219]
* EW093_15540: tRNA-Asn [K14220]
* EW093_15545: tRNA-Asn [K14220]
* EW093_15550: tRNA-Asn [K14220]
* EW093_10020: tRNA-Asp [K14221]
* EW093_10025: tRNA-Asp [K14221]
* EW093_12880: tRNA-Cys [K14222]
* EW093_14790: tRNA-Gln [K14223]
* EW093_13760: tRNA-Glu [K14224]
* EW093_13770: tRNA-Glu [K14224]
* EW093_13780: tRNA-Glu [K14224]
* EW093_04915: tRNA-Gly [K14225]
* EW093_15370: tRNA-Gly [K14225]
* EW093_15375: tRNA-Gly [K14225]
* EW093_15380: tRNA-Gly [K14225]
* EW093_15385: tRNA-Gly [K14225]
* EW093_04900: tRNA-His [K14226]
* EW093_01895: tRNA-Ile [K14227]
* EW093_05860: tRNA-Ile [K14227]
* EW093_04910: tRNA-Leu [K14228]
* EW093_10135: tRNA-Leu [K14228]
* EW093_11845: tRNA-Leu [K14228]
* EW093_14010: tRNA-Leu [K14228]
* EW093_14015: tRNA-Leu [K14228]
* EW093_13755: tRNA-Lys [K14229]
* EW093_13765: tRNA-Lys [K14229]
* EW093_13775: tRNA-Lys [K14229]
* EW093_03570: tRNA-Met [K14230]
* EW093_10995: tRNA-Met [K14230]
* EW093_12740: tRNA-Met [K14230]
* EW093_12800: tRNA-Met [K14230]
* EW093_00070: tRNA-Phe [K14231]
* EW093_01810: tRNA-Phe [K14231]
* EW093_15705: tRNA-Pro [K14232]
* EW093_15715: tRNA-Pro [K14232]
* EW093_08765: tRNA-Ser [K14233]
* EW093_08770: tRNA-Ser [K14233]
* EW093_10615: tRNA-Thr [K14234]
* EW093_14665: tRNA-Thr [K14234]
* EW093_14675: tRNA-Thr [K14234]
* EW093_14685: tRNA-Thr [K14234]
* EW093_10625: tRNA-Trp [K14235]
* EW093_14670: tRNA-Tyr [K14236]
* EW093_14680: tRNA-Tyr [K14236]
* EW093_14690: tRNA-Tyr [K14236]
* EW093_00005: tRNA-Val [K14237]
* EW093_16985: tRNA-Val [K14237]
* EW093_16990: tRNA-Val [K14237]
* EW093_16995: tRNA-Val [K14237]
* EW093_17000: tRNA-Val [K14237]
* EW093_17005: tRNA-Val [K14237]
* EW093_17010: tRNA-Val [K14237]

Name of this pathway: Aminoacyl-tRNA biosynthesis - Thiospirochaeta perfilievii
KEGG pathway sper00970
Class: Genetic Information Processing > Translation
